FMN biosynthesis in Shewanella aestuarii

Class: Cofactor biosynthesis. Proteins placed by automatic annotation (unreviewed entries).

Sub-pathway: FMN from riboflavin (ATP route)
Step 1 of 1: riboflavin kinase (EC 2.7.1.26); FAD synthase (EC 2.7.7.2). Genes: ribF (HBH39_12510, A0A6G9QMB5)
  riboflavin + ATP = FMN + ADP + H(+) [RHEA:14357]
  FMN + ATP + H(+) = FAD + diphosphate [RHEA:17237]
